Organism: Capsicum annuum

Inferred computationally, by protein orthology, from the curated rice pathway; names of forms and residue numbers follow that pathway's proteins.

Steps:

1. coumarinic acid-beta-D-glucoside+H2O->coumarinate+beta-D-glucose
Inputs: coumarinic acid-beta-D-glucoside + H2O
Outputs: coumarinate + beta-D-glucose
Takes place in: cytosol
Catalyst: Homologues of Os3bglu7 - beta-glucosidase (LOC_OS03G49600.1), beta-glucosidase activity (EC 3.2.1.21)
Where:
  coumarinic acid-beta-D-glucoside = 2-(beta-D-glucosyloxy)-cis-cinnamic acid
  coumarinate = 2-(beta-D-glucosyloxy)-cis-cinnamate
  beta-D-glucose = D-glucopyranose
  Homologues of Os3bglu7 - beta-glucosidase (LOC_OS03G49600.1) = any of T459_21975, T459_10755, LOC107862203

Members (3): LOC107862203, T459_10755, T459_21975

Pathway: Coumarin biosynthesis (via 2-coumarate)
Plant Reactome R-CAN-1119284; GO: coumarin biosynthetic process (GO:0009805)

Parent pathway: Secondary metabolism